Bacterial secretion system - Marivirga arenosa
KEGG pathway marp03070
Organism: Marivirga arenosa (Prokaryotes > Bacteria > Bacteroidota > Marivirga)
Derived from the reference map by orthology, which does not show that the pathway is active here.
Only part of this genome's gene assignments is listed here.
Class: Environmental Information Processing > Membrane transport

Genes
secA (QYS47_29615): preprotein translocase subunit SecA [K03070; EC 7.4.2.8]
secE (QYS47_07240): preprotein translocase subunit SecE [K03073]
secG (QYS47_23620): preprotein translocase subunit SecG [K03075]
secY (QYS47_07050): preprotein translocase subunit SecY [K03076]
ffh (QYS47_26330): signal recognition particle subunit SRP54 [K03106; EC 3.6.5.4]
ftsY (QYS47_10060): fused signal recognition particle receptor [K03110]
tatA (QYS47_20100): sec-independent protein translocase protein TatA [K03116]
tatC (QYS47_18280): sec-independent protein translocase protein TatC [K03118]
yajC (QYS47_09975): preprotein translocase subunit YajC [K03210]
yidC (QYS47_00090): YidC/Oxa1 family membrane protein insertase [K03217]
secDF (QYS47_15450): SecD/SecF fusion protein [K12257]
